Pathway: Pantothenate and CoA biosynthesis - Poecilia mexicana (shortfin molly)
KEGG pathway pmei00770
Organism: Poecilia mexicana (shortfin molly) (Eukaryotes > Animals > Fishes > other Teleostei)
The steps and any description are KEGG's general ones. This genome's genes are matched to them by orthology.
Class: Metabolism > Metabolism of cofactors and vitamins

Coenzyme A biosynthesis, pantothenate => CoA (module M00120, complete in this genome):
Step 1: Pantothenate => D-4'-Phosphopantothenate. ATP + Pantothenate <=> ADP + D-4'-Phosphopantothenate (R03018, EC 2.7.1.33). Catalysed by type II pantothenate kinase: pank2 (106919353), pank1a (106930799).
Step 2: D-4'-Phosphopantothenate => (R)-4'-Phosphopantothenoyl-L-cysteine. ATP + D-4'-Phosphopantothenate + L-Cysteine <=> AMP + Diphosphate + (R)-4'-Phosphopantothenoyl-L-cysteine (R04230, EC 6.3.2.51). Catalysed by phosphopantothenate---cysteine ligase (ATP): ppcs (106924799).
Step 3: (R)-4'-Phosphopantothenoyl-L-cysteine => Pantetheine 4'-phosphate. (R)-4'-Phosphopantothenoyl-L-cysteine <=> Pantetheine 4'-phosphate + CO2 (R03269, EC 4.1.1.36). Catalysed by phosphopantothenoylcysteine decarboxylase: ppcdc (106927161).
Step 4: Pantetheine 4'-phosphate <=> Dephospho-CoA. ATP + Pantetheine 4'-phosphate <=> Diphosphate + Dephospho-CoA (R03035, EC 2.7.7.3). Catalysed by phosphopantetheine adenylyltransferase / dephospho-CoA kinase: coasy (106920260).
Step 5: Dephospho-CoA => CoA. ATP + Dephospho-CoA <=> ADP + CoA (R00130, EC 2.7.1.24). Catalysed by dephospho-CoA kinase: dcakd (106920264); phosphopantetheine adenylyltransferase / dephospho-CoA kinase: coasy.

Pyrimidine degradation, uracil => beta-alanine, thymine => 3-aminoisobutanoate (module M00046, complete in this genome):
Step 1: Uracil <=> 5,6-Dihydrouracil. 5,6-Dihydrouracil + NADP+ <=> Uracil + NADPH + H+ (R00978, EC 1.3.1.2). Catalysed by dihydropyrimidine dehydrogenase (NADP+): dpydb (106917803).
Step 2: 5,6-Dihydrouracil => 3-Ureidopropionate. 5,6-Dihydrouracil + H2O <=> 3-Ureidopropionate (R02269, EC 3.5.2.2). Catalysed by dihydropyrimidinase: dpys (106919942).
Step 3: 3-Ureidopropionate => beta-Alanine. 3-Ureidopropionate + H2O <=> beta-Alanine + CO2 + Ammonia (R00905, EC 3.5.1.6). Catalysed by beta-ureidopropionase: upb1 (106930510).
Step 4: New starting compound: Thymine => (R)-5,6-Dihydrothymine. (R)-5,6-Dihydrothymine + NADP+ <=> Thymine + NADPH + H+ (R01415, EC 1.3.1.2). Catalysed by dihydropyrimidine dehydrogenase (NADP+): dpydb.
Step 5: (R)-5,6-Dihydrothymine => (R)-3-Ureidoisobutyrate. (R)-5,6-Dihydrothymine + H2O <=> (R)-3-Ureidoisobutyrate (R03055, EC 3.5.2.2). Catalysed by dihydropyrimidinase: dpys.
Step 6: (R)-3-Ureidoisobutyrate => (R)-3-Amino-2-methylpropanoate. (R)-3-Ureidoisobutyrate + H2O <=> (R)-3-Amino-2-methylpropanoate + CO2 + Ammonia (R04666, EC 3.5.1.6). Catalysed by beta-ureidopropionase: upb1.

Further reactions:
L-Valine <=> 3-Methyl-2-oxobutanoic acid. L-Valine + 2-Oxoglutarate <=> 3-Methyl-2-oxobutanoic acid + L-Glutamate (R01214, EC 2.6.1.42). Catalysed by branched-chain amino acid aminotransferase: bcat2 (106925714), bcat1 (106929491).
L-Aspartate => beta-Alanine. L-Aspartate <=> beta-Alanine + CO2 (R00489, EC 4.1.1.11). Catalysed by sulfinoalanine decarboxylase / aspartate 1-decarboxylase: csad (106915232), 106917565, 106917573.
3-Aminopropanal => beta-Alanine. 3-Aminopropanal + NAD+ + H2O <=> beta-Alanine + NADH + H+ (R00904, EC 1.2.1.3). Catalysed by aldehyde dehydrogenase (NAD+): aldh3a2b (106907007), aldh3a1 (106910168), aldh16a1 (106933118).
Pantetheine 4'-phosphate <=> Dephospho-CoA. Dephospho-CoA + H2O <=> Pantetheine 4'-phosphate + AMP (R03036, EC 3.6.1.9). Catalysed by ectonucleotide pyrophosphatase/phosphodiesterase family member 1/3: enpp1 (106908871), 106919939, 106924993.
Pantetheine => Pantetheine 4'-phosphate. ATP + Pantetheine <=> ADP + Pantetheine 4'-phosphate (R02971, EC 2.7.1.33). Catalysed by type II pantothenate kinase: pank2, pank1a.
N-((R)-Pantothenoyl)-L-cysteine => (R)-4'-Phosphopantothenoyl-L-cysteine. ATP + N-((R)-Pantothenoyl)-L-cysteine <=> ADP + (R)-4'-Phosphopantothenoyl-L-cysteine (R04391, EC 2.7.1.33). Catalysed by type II pantothenate kinase: pank2, pank1a.

Modules complete in this genome:
Pyrimidine degradation, uracil => beta-alanine, thymine => 3-aminoisobutanoate (M00046)
Coenzyme A biosynthesis, pantothenate => CoA (M00120)
